Heme synthesis in Staphylococcus warneri L37603
Subsystem of AGORA2 Staphylococcus warneri L37603, a genome-scale metabolic model of Staphylococcus warneri L37603, version 2.01. It holds 10 reactions and 10 genes.

1. glutamate-1-semialdehyde aminotransferase (G1SAT), EC 5.4.3.8
   L-Glutamate 1-semialdehyde ⇌ 5-Amino-4-oxopentanoate  (cytosol)
   Genes: STAWA0001_RS08530 or STAWA0001_RS11460

2. Porphobilinogen Synthase (PPBNGS), EC 4.2.1.24
   2 5-Amino-4-oxopentanoate → 2 Water + proton + Porphobilinogen  (cytosol)
   Genes: STAWA0001_RS08525

3. Hydroxymethylbilane Synthase (HMBS), EC 2.5.1.61, 4.3.1.8
   Water + 4 Porphobilinogen → Hydroxymethylbilane + 4 Ammonium  (cytosol)
   Genes: STAWA0001_RS08515

4. Uroporphyrinogen-Iii Synthase (UPP3S), EC 4.2.1.75
   Hydroxymethylbilane → Water + Uroporphyrinogen III  (cytosol)
   Genes: STAWA0001_RS08520

5. Uroporphyrinogen Decarboxylase (Uroporphyrinogen Iii) (UPPDC1), EC 4.1.1.37
   4 proton + Uroporphyrinogen III → 4 Carbon dioxide + Coproporphyrinogen III  (cytosol)
   Genes: STAWA0001_RS10255

6. Coproporphyrinogen Oxidase (O2 Required) (CPPPGO), EC 1.3.3.3
   Coproporphyrinogen III + 2 proton + O2 → 2 Carbon dioxide + 2 Water + Protoporphyrinogen IX  (cytosol)
   Genes: STAWA0001_RS08870

7. protoporphyrin hydrolase (PPPH), EC 1.3.3.4
   3 O2 + 2 Protoporphyrinogen IX → 6 Water + 2 Protoporphyrin  (cytosol)
   Genes: STAWA0001_RS10265

8. Ferrochelatase, Cytosol (FCLTc)
   Fe2+ + Protoporphyrin → 2 proton + Protoheme  (cytosol)
   Genes: STAWA0001_RS10260

9. Heme O synthase (HEMEOS), EC 2.5.1.-
   Farnesyl diphosphate + Water + Protoheme → Heme O + Diphosphate  (cytosol)
   Genes: STAWA0001_RS02865

10. uroporphyrinogen decarboxylase (uroporphyrinogen I) (UPPDC2b), EC 4.1.1.37
   UroporphyrinogenI + 4 proton → 4 Carbon dioxide + Coproporphyrinogen I  (cytosol)
   Genes: STAWA0001_RS10255